MapMan bin: Photosynthesis > photophosphorylation > photosystem II > photosynthetic acclimation > non-photochemical quenching (NPQ) > qE/qZ-type quenching > regulatory protein (DLDG1)
Species: Triticum turgidum
Database: MapMan bin assignment (PLAZA 5.0)
Identifier: 1.1.1.5.3.1.5
Parent bin: Photosynthesis > photophosphorylation > photosystem II > photosynthetic acclimation > non-photochemical quenching (NPQ) > qE/qZ-type quenching

Genes assigned to this bin (2):
- TRITD7Av1G130390
- TRITD7Bv1G081320
